# Homologous recombination - Harpia harpyja (harpy eagle)
KEGG pathway hhar03440
Organism: Harpia harpyja (harpy eagle) (Eukaryotes > Animals > Birds > Accipitriformes)
Genes are placed on KEGG's reference pathway by orthology. The organism may not use every step.
Only part of this genome's gene assignments is listed here.
Class: Genetic Information Processing > Replication and repair

Interactions and regulation (reference wiring, genes placed by orthology)
  ATM phosphorylates BRCA1.
  BRCA1 binds BRIP1, BARD1, RBBP8, PALB2 and ABRAXAS1.
  BRCA1 is linked to BRCA2 and SEM1 (relation type not given).
  RBBP8 binds MRE11.
  BRIP1 binds TOPBP1.
  BRCA2 binds SEM1.
  PALB2 binds BRCA2.
  RAD50 binds MRE11 and RBBP8.
  RAD50 is linked to NBN (relation type not given).
  BABAM1 binds BABAM2, BRCC3 and ABRAXAS1.
  BABAM1 is linked to UIMC1 (relation type not given).
  SYCP3 inhibits BRCA2.

Genes
  PNPT1 (128140368): polyribonucleotide nucleotidyltransferase [K00962; EC 2.7.7.8]
  CDK1 (128147461): cyclin-dependent kinase 1 [K02087; EC 2.7.11.22, 2.7.11.23]
  CDK2 (128152124): cyclin-dependent kinase 2 [K02206; EC 2.7.11.22]
  MCM5 (128143436): DNA replication licensing factor MCM5 [K02209; EC 5.6.2.3]
  MCM7 (128135969): DNA replication licensing factor MCM7 [K02210; EC 5.6.2.3]
  MCM4 (128142533): DNA replication licensing factor MCM4 [K02212; EC 5.6.2.3]
  CHEK1 (128141511): (RefSeq) serine\/threonine-protein kinase Chk1 [K02216; EC 2.7.11.1]
  POLD2 (128149934): LOW QUALITY PROTEIN: DNA polymerase delta subunit 2 [K02328]
  MCM2 (128137578): DNA replication licensing factor MCM2 [K02540; EC 5.6.2.3]
  MCM3 (128152175): DNA replication licensing factor MCM3 [K02541; EC 5.6.2.3]
  MCM6 (128144439): DNA replication licensing factor MCM6 [K02542; EC 5.6.2.3]
  RAD1 (128136221): (RefSeq) cell cycle checkpoint protein RAD1 [K02830; EC 3.1.11.2]
  SSBP1 (128142636): single-stranded DNA-binding protein, mitochondrial isoform X1 [K03111]
  TOP3A (128134519): (RefSeq) DNA topoisomerase 3-alpha [K03165; EC 5.6.2.1]
  TOP3B (128146581): (RefSeq) DNA topoisomerase 3-beta-1 [K03165; EC 5.6.2.1]
  POLD3 (128153404): DNA polymerase delta subunit 3 isoform X1 [K03504]
  POLD4 (128152831): DNA polymerase delta subunit 4 [K03505]
  RAD51 (128153046): (RefSeq) DNA repair protein RAD51 homolog 1 [K04482]
  ATM (128153250): (RefSeq) serine-protein kinase ATM isoform X1 [K04728; EC 2.7.11.1]
  ATR (128148761): (RefSeq) serine\/threonine-protein kinase ATR isoform X1 [K06640; EC 2.7.11.1]
  CHEK2 (128146634): (RefSeq) serine\/threonine-protein kinase Chk2 isoform X1 [K06641; EC 2.7.11.1]
  RAD17 (128137411): (RefSeq) cell cycle checkpoint protein RAD17 isoform X1 [K06662]
  RPA1 (128149276): replication protein A 70 kDa DNA-binding subunit [K07466]
  MLH1 (128144326): DNA mismatch repair protein Mlh1 isoform X1 [K08734]
  MSH6 (128150497): DNA mismatch repair protein Msh6 isoform X1 [K08737]
  BRCA2 (128153214): (RefSeq) breast cancer type 2 susceptibility protein isoform X1 [K08775]
  SLX4 (128134920): (RefSeq) structure-specific endonuclease subunit SLX4 isoform X1 [K10484]
  UBE2N (128135558): (RefSeq) ubiquitin-conjugating enzyme E2 N [K10580; EC 2.3.2.23]
  HERC2 (128135259): (RefSeq) E3 ubiquitin-protein ligase HERC2 isoform X1 [K10595; EC 2.3.2.26]
  BRCA1 (128141042): (RefSeq) breast cancer type 1 susceptibility protein isoform X1 [K10605; EC 2.3.2.27]
  RAD18 (128137120): (RefSeq) E3 ubiquitin-protein ligase RAD18 isoform X1 [K10627; EC 2.3.2.27]
  BARD1 (128144399): (RefSeq) BRCA1-associated RING domain protein 1 [K10683]
  UBE2V2 (128141806): (RefSeq) ubiquitin-conjugating enzyme E2 variant 2 isoform X1 [K10704]
  UBE2V1 (128142155): (RefSeq) ubiquitin-conjugating enzyme E2 variant 1 isoform X1 [K10704]
  TOPBP1 (128145167): (RefSeq) DNA topoisomerase 2-binding protein 1 [K10728]
  RECQL4 (128141743): (RefSeq) LOW QUALITY PROTEIN: ATP-dependent DNA helicase Q4 [K10730; EC 5.6.2.4]
  RPA2 (128152401): replication protein A 32 kDa subunit [K10739]
  RPA3 (128148086): replication protein A 14 kDa subunit [K10740]
  DNA2 (128147469): DNA replication ATP-dependent helicase/nuclease Dna2 [K10742; EC 5.6.2.3, 3.1.-.-]
  EXO1 (128150102): exonuclease 1 [K10746; EC 3.1.-.-]
  MRE11 (128153254): (RefSeq) double-strand break repair protein MRE11 isoform X1 [K10865]
  RAD50 (128155126): (RefSeq) DNA repair protein RAD50 [K10866; EC 3.6.-.-]
  NBN (128141831): (RefSeq) nibrin isoform X1 [K10867]
  RAD51B (128139664): (RefSeq) DNA repair protein RAD51 homolog 2 isoform X1 [K10869]
  RAD51C (128148911): (RefSeq) DNA repair protein RAD51 homolog 3 isoform X1 [K10870]
  RAD51D (128149416): (RefSeq) DNA repair protein RAD51 homolog 4 isoform X1 [K10871]
  RAD52 (128142742): (RefSeq) DNA repair protein RAD52 homolog isoform X1 [K10873]
  RAD54L (128147935): (RefSeq) DNA repair and recombination protein RAD54-like [K10875; EC 5.6.2.-]
  RAD54B (128142376): (RefSeq) DNA repair and recombination protein RAD54B [K10877; EC 5.6.2.-]
  XRCC2 (128150710): (RefSeq) DNA repair protein XRCC2 [K10879]
  XRCC3 (128140010): (RefSeq) DNA repair protein XRCC3 isoform X1 [K10880]
  SEM1 (128148160): (RefSeq) 26S proteasome complex subunit SEM1 [K10881]
  EME1 (128150839): (RefSeq) crossover junction endonuclease EME1 isoform X1 [K10882; EC 3.1.22.-]
  FANCM (128140166): (RefSeq) Fanconi anemia group M protein isoform X1 [K10896]
  PALB2 (128134633): (RefSeq) partner and localizer of BRCA2 isoform X1 [K10897]
  WRN (128153514): (RefSeq) bifunctional 3'-5' exonuclease\/ATP-dependent helicase WRN isoform X1 [K10900; EC 5.6.2.4]
  BLM (128151302): (RefSeq) recQ-like DNA helicase BLM isoform X1 [K10901; EC 5.6.2.4]
  RECQL5 (128151545): (RefSeq) ATP-dependent DNA helicase Q5 isoform X1 [K10902; EC 5.6.2.4]
  HUS1 (128145388): (RefSeq) checkpoint protein HUS1 [K10903]
  ATRIP (128137817): (RefSeq) ATR-interacting protein isoform X1 [K10905]
  RMI1 (128136574): (RefSeq) recQ-mediated genome instability protein 1 [K10990]
  RAD9A (128152879): (RefSeq) cell cycle checkpoint control protein RAD9A [K10994; EC 3.1.11.2]
  128135326: histone H2A-like [K11251]
  128135462: histone H2A.J [K11251]
  128135465: histone H2A-IV [K11251]
  128135466: histone H2A type 2-C [K11251]
  PDS5A (128138762): sister chromatid cohesion protein PDS5 [K11267]
  PDS5B (128153215): sister chromatid cohesion protein PDS5 [K11267]
  128135453: histone H1.11L [K11275]
  128135454: histone H1.11L-like [K11275]
  128135456: histone H1.01 [K11275]
  128135513: histone H1.10-like [K11275]
  128137651: histone H1.10 [K11275]
  BRCC3 (128153865): (RefSeq) lys-63-specific deubiquitinase BRCC36 isoform X1 [K11864; EC 3.4.19.-]
  BABAM2 (128150291): (RefSeq) BRISC and BRCA1-A complex member 2 isoform X1 [K12173]
  PIF1 (128147648): ATP-dependent DNA helicase PIF1 [K15255; EC 5.6.2.3]
  GEN1 (128151908): (RefSeq) flap endonuclease GEN homolog 1 isoform X1 [K15338; EC 3.1.-.-]
  BRIP1 (128148759): (RefSeq) Fanconi anemia group J protein isoform X1 [K15362; EC 5.6.2.3]
  RMI2 (128134727): (RefSeq) recQ-mediated genome instability protein 2 [K15365]
  PIAS4 (128147978): E3 SUMO-protein ligase PIAS4 [K16065; EC 2.3.2.27]
  SYCP3 (128143557): synaptonemal complex protein 3 [K19528]
  RBBP8 (128142336): (RefSeq) DNA endonuclease RBBP8 isoform X1 [K20773; EC 3.1.-.-]
  ABRAXAS1 (128134599): (RefSeq) BRCA1-A complex subunit Abraxas 1 isoform X1 [K20774]
  UIMC1 (128154921): (RefSeq) BRCA1-A complex subunit RAP80 isoform X1 [K20775]
  BABAM1 (128148500): (RefSeq) LOW QUALITY PROTEIN: BRISC and BRCA1-A complex member 1 [K20776]
  RNF168 (128149108): (RefSeq) E3 ubiquitin-protein ligase RNF168 [K20779; EC 2.3.2.31]
  TP53BP1 (128150969): tumor suppressor p53-binding protein 1 [K20915]
  NSMCE2 (128141910): (RefSeq) E3 SUMO-protein ligase NSE2 [K22756; EC 2.3.2.-]
  FIGNL1 (128142191): (RefSeq) fidgetin-like protein 1 [K22766; EC 5.6.2.-]
  SMC5 (128136866): (RefSeq) structural maintenance of chromosomes protein 5 isoform X1 [K22803]
  SMC6 (128151664): (RefSeq) structural maintenance of chromosomes protein 6 [K22804]
  SPIDR (128141800): (RefSeq) DNA repair-scaffolding protein isoform X1 [K22806]
  NSMCE1 (128134588): (RefSeq) non-structural maintenance of chromosomes element 1 homolog isoform X1 [K22817; EC 2.3.2.27]
  128137981: non-structural maintenance of chromosomes element 3 homolog [K22823]
  NSMCE4A (128146717): (RefSeq) non-structural maintenance of chromosomes element 4 homolog A [K22825]
  ZSWIM7 (128148830): (RefSeq) zinc finger SWIM domain-containing protein 7 isoform X1 [K25770]
  SLF1 (128137011): (RefSeq) SMC5-SMC6 complex localization factor protein 1 isoform X1 [K26126]
  SLF2 (128147547): (RefSeq) SMC5-SMC6 complex localization factor protein 2 isoform X1 [K26127]
